PGSC0003DMG400029713 targets
Solanum tuberosum, PlantRegMap

Method: promoter motif matches that lie in conserved elements or pass the FunTFBS conservation filter

Targets with a functional binding site (FunTFBS) (32):
PGSC0003DMG400000138, PGSC0003DMG400001042, PGSC0003DMG400002143, PGSC0003DMG400004662, PGSC0003DMG400004710, PGSC0003DMG400005147, PGSC0003DMG400005718, PGSC0003DMG400005971, PGSC0003DMG400008416, PGSC0003DMG400009208, PGSC0003DMG400013187, PGSC0003DMG400017543, PGSC0003DMG400018280, PGSC0003DMG400019361, PGSC0003DMG400020249, PGSC0003DMG400021318, PGSC0003DMG400021777, PGSC0003DMG400022213, PGSC0003DMG400024658, PGSC0003DMG400026955, PGSC0003DMG400029421, PGSC0003DMG400029875, PGSC0003DMG400033046, PGSC0003DMG400038085, PGSC0003DMG400038160,
PGSC0003DMG400042900, PGSC0003DMG400045197, PGSC0003DMG400046455, PGSC0003DMG401013923, PGSC0003DMG402015362, PGSC0003DMG402025869, PGSC0003DMG403004568

Targets with a motif in a conserved element (279):
PGSC0003DMG400000128, PGSC0003DMG400000133, PGSC0003DMG400000210, PGSC0003DMG400000440, PGSC0003DMG400000566, PGSC0003DMG400000826, PGSC0003DMG400000905, PGSC0003DMG400001014, PGSC0003DMG400001363, PGSC0003DMG400001370, PGSC0003DMG400001447, PGSC0003DMG400001508, PGSC0003DMG400001620, PGSC0003DMG400001690, PGSC0003DMG400001956, PGSC0003DMG400001977, PGSC0003DMG400002493, PGSC0003DMG400002552, PGSC0003DMG400002691, PGSC0003DMG400002716, PGSC0003DMG400002809, PGSC0003DMG400002902, PGSC0003DMG400002984, PGSC0003DMG400003519, PGSC0003DMG400003715,
PGSC0003DMG400003765, PGSC0003DMG400003872, PGSC0003DMG400003874, PGSC0003DMG400003972, PGSC0003DMG400004265, PGSC0003DMG400004431, PGSC0003DMG400004624, PGSC0003DMG400004643, PGSC0003DMG400004704, PGSC0003DMG400004880, PGSC0003DMG400004966, PGSC0003DMG400005372, PGSC0003DMG400005614, PGSC0003DMG400005804, PGSC0003DMG400005978, PGSC0003DMG400006329, PGSC0003DMG400006483, PGSC0003DMG400006504, PGSC0003DMG400006623, PGSC0003DMG400006853, PGSC0003DMG400007362, PGSC0003DMG400007434, PGSC0003DMG400007438, PGSC0003DMG400007705, PGSC0003DMG400007711,
PGSC0003DMG400007856, PGSC0003DMG400007975, PGSC0003DMG400007990, PGSC0003DMG400008083, PGSC0003DMG400008256, PGSC0003DMG400008289, PGSC0003DMG400008445, PGSC0003DMG400008567, PGSC0003DMG400008908, PGSC0003DMG400008916, PGSC0003DMG400009087, PGSC0003DMG400009240, PGSC0003DMG400009430, PGSC0003DMG400009478, PGSC0003DMG400009618, PGSC0003DMG400009779, PGSC0003DMG400009881, PGSC0003DMG400009936, PGSC0003DMG400009961, PGSC0003DMG400009964, PGSC0003DMG400010393, PGSC0003DMG400010997, PGSC0003DMG400011047, PGSC0003DMG400011056, PGSC0003DMG400011058,
PGSC0003DMG400011098, PGSC0003DMG400011259, PGSC0003DMG400011658, PGSC0003DMG400011680, PGSC0003DMG400012001, PGSC0003DMG400012109, PGSC0003DMG400012480, PGSC0003DMG400012572, PGSC0003DMG400012654, PGSC0003DMG400012671, PGSC0003DMG400012687, PGSC0003DMG400012829, PGSC0003DMG400012891, PGSC0003DMG400012984, PGSC0003DMG400012994, PGSC0003DMG400013055, PGSC0003DMG400013206, PGSC0003DMG400013300, PGSC0003DMG400013436, PGSC0003DMG400013440, PGSC0003DMG400013899, PGSC0003DMG400014323, PGSC0003DMG400014388, PGSC0003DMG400014966, PGSC0003DMG400015186,
PGSC0003DMG400015421, PGSC0003DMG400015479, PGSC0003DMG400015516, PGSC0003DMG400015535, PGSC0003DMG400015665, PGSC0003DMG400015756, PGSC0003DMG400015772, PGSC0003DMG400015909, PGSC0003DMG400016205, PGSC0003DMG400016239, PGSC0003DMG400016242, PGSC0003DMG400016284, PGSC0003DMG400016341, PGSC0003DMG400016363, PGSC0003DMG400016374, PGSC0003DMG400016393, PGSC0003DMG400016398, PGSC0003DMG400016715, PGSC0003DMG400017181, PGSC0003DMG400017454, PGSC0003DMG400017522, PGSC0003DMG400017568, PGSC0003DMG400018096, PGSC0003DMG400018331, PGSC0003DMG400018564,
PGSC0003DMG400018596, PGSC0003DMG400018655, PGSC0003DMG400018679, PGSC0003DMG400018735, PGSC0003DMG400018933, PGSC0003DMG400019119, PGSC0003DMG400019123, PGSC0003DMG400019391, PGSC0003DMG400019406, PGSC0003DMG400019508, PGSC0003DMG400019637, PGSC0003DMG400019671, PGSC0003DMG400019816, PGSC0003DMG400019825, PGSC0003DMG400019832, PGSC0003DMG400019855, PGSC0003DMG400020190, PGSC0003DMG400020264, PGSC0003DMG400020269, PGSC0003DMG400020539, PGSC0003DMG400020561, PGSC0003DMG400020657, PGSC0003DMG400020817, PGSC0003DMG400020827, PGSC0003DMG400021626,
PGSC0003DMG400021956, PGSC0003DMG400022024, PGSC0003DMG400022449, PGSC0003DMG400022705, PGSC0003DMG400022754, PGSC0003DMG400022785, PGSC0003DMG400022845, PGSC0003DMG400022992, PGSC0003DMG400023033, PGSC0003DMG400023058, PGSC0003DMG400023411, PGSC0003DMG400023424, PGSC0003DMG400023473, PGSC0003DMG400023683, PGSC0003DMG400023884, PGSC0003DMG400023920, PGSC0003DMG400024499, PGSC0003DMG400024574, PGSC0003DMG400024599, PGSC0003DMG400024775, PGSC0003DMG400024794, PGSC0003DMG400024875, PGSC0003DMG400025069, PGSC0003DMG400025296, PGSC0003DMG400025504,
PGSC0003DMG400025553, PGSC0003DMG400025616, PGSC0003DMG400025766, PGSC0003DMG400025897, PGSC0003DMG400026107, PGSC0003DMG400026335, PGSC0003DMG400026430, PGSC0003DMG400026478, PGSC0003DMG400026529, PGSC0003DMG400026911, PGSC0003DMG400027190, PGSC0003DMG400027265, PGSC0003DMG400027526, PGSC0003DMG400027560, PGSC0003DMG400027944, PGSC0003DMG400027945, PGSC0003DMG400027946, PGSC0003DMG400027997, PGSC0003DMG400028273, PGSC0003DMG400028318, PGSC0003DMG400028514, PGSC0003DMG400029083, PGSC0003DMG400029324, PGSC0003DMG400029411, PGSC0003DMG400029561,
PGSC0003DMG400029615, PGSC0003DMG400029741, PGSC0003DMG400029846, PGSC0003DMG400029895, PGSC0003DMG400030079, PGSC0003DMG400030191, PGSC0003DMG400030353, PGSC0003DMG400030373, PGSC0003DMG400030465, PGSC0003DMG400030471, PGSC0003DMG400030559, PGSC0003DMG400030564, PGSC0003DMG400030708, PGSC0003DMG400030879, PGSC0003DMG400031141, PGSC0003DMG400031335, PGSC0003DMG400031345, PGSC0003DMG400031371, PGSC0003DMG400031460, PGSC0003DMG400033055, PGSC0003DMG400033608, PGSC0003DMG400034490, PGSC0003DMG400035185, PGSC0003DMG400035240, PGSC0003DMG400035320,
PGSC0003DMG400035337, PGSC0003DMG400035974, PGSC0003DMG400037251, PGSC0003DMG400037371, PGSC0003DMG400037972, PGSC0003DMG400038556, PGSC0003DMG400039752, PGSC0003DMG400040010, PGSC0003DMG400040194, PGSC0003DMG400040535, PGSC0003DMG400042285, PGSC0003DMG400042313, PGSC0003DMG400042351, PGSC0003DMG400042500, PGSC0003DMG400042837, PGSC0003DMG400043095, PGSC0003DMG400045005, PGSC0003DMG400045576, PGSC0003DMG400046334, PGSC0003DMG400046646, PGSC0003DMG400046756, PGSC0003DMG400047186, PGSC0003DMG400047267, PGSC0003DMG401000306, PGSC0003DMG401001493,
PGSC0003DMG401004944, PGSC0003DMG401012772, PGSC0003DMG401012957, PGSC0003DMG401015202, PGSC0003DMG401017657, PGSC0003DMG401019151, PGSC0003DMG401019374, PGSC0003DMG401022150, PGSC0003DMG401022784, PGSC0003DMG401023672, PGSC0003DMG401027032, PGSC0003DMG401027166, PGSC0003DMG401029299, PGSC0003DMG401029595, PGSC0003DMG401030137, PGSC0003DMG402001384, PGSC0003DMG402004944, PGSC0003DMG402008288, PGSC0003DMG402008955, PGSC0003DMG402009429, PGSC0003DMG402012957, PGSC0003DMG402015259, PGSC0003DMG402016449, PGSC0003DMG402018380, PGSC0003DMG402020106,
PGSC0003DMG402028340, PGSC0003DMG402029299, PGSC0003DMG402030647, PGSC0003DMG403028564
